# Amino sugar and nucleotide sugar metabolism - Mycolicibacterium flavescens
KEGG pathway mflv00520
Organism: Mycolicibacterium flavescens (Prokaryotes > Bacteria > Actinomycetota > Mycolicibacterium)
Genes are placed on KEGG's reference pathway by orthology. The organism may not use every step.
Class: Metabolism > Glycan biosynthesis and metabolism

[UDP-MurNAc biosynthesis, Fru-6P => UDP-MurNAc (module M00995, complete in this genome)]
1. D-Fructose 6-phosphate => D-Glucosamine 6-phosphate. L-Glutamine + D-Fructose 6-phosphate <=> L-Glutamate + D-Glucosamine 6-phosphate (R00768, EC 2.6.1.16). Catalysed by glutamine---fructose-6-phosphate transaminase (isomerizing): glmS (NCTC10271_04018).
2. D-Glucosamine 6-phosphate <=> alpha-D-Glucosamine 1-phosphate. alpha-D-Glucosamine 1-phosphate <=> D-Glucosamine 6-phosphate (R02060, EC 5.4.2.10). Catalysed by phosphoglucosamine mutase: glmM (NCTC10271_04026).
3. alpha-D-Glucosamine 1-phosphate => N-Acetyl-alpha-D-glucosamine 1-phosphate. Acetyl-CoA + alpha-D-Glucosamine 1-phosphate <=> CoA + N-Acetyl-alpha-D-glucosamine 1-phosphate (R05332, EC 2.3.1.157). Catalysed by bifunctional UDP-N-acetylglucosamine pyrophosphorylase / glucosamine-1-phosphate N-acetyltransferase: glmU (NCTC10271_00975).
4. N-Acetyl-alpha-D-glucosamine 1-phosphate => UDP-N-acetyl-alpha-D-glucosamine. UTP + N-Acetyl-alpha-D-glucosamine 1-phosphate <=> Diphosphate + UDP-N-acetyl-alpha-D-glucosamine (R00416, EC 2.7.7.23). Catalysed by bifunctional UDP-N-acetylglucosamine pyrophosphorylase / glucosamine-1-phosphate N-acetyltransferase: glmU.
5. UDP-N-acetyl-alpha-D-glucosamine => UDP-N-acetyl-3-(1-carboxyvinyl)-D-glucosamine. Phosphoenolpyruvate + UDP-N-acetyl-alpha-D-glucosamine <=> UDP-N-acetyl-3-(1-carboxyvinyl)-D-glucosamine + Orthophosphate (R00660, EC 2.5.1.7). Catalysed by UDP-N-acetylglucosamine 1-carboxyvinyltransferase: murA (NCTC10271_01371).
6. UDP-N-acetyl-3-(1-carboxyvinyl)-D-glucosamine => UDP-N-acetylmuramate. UDP-N-acetylmuramate + NAD+ <=> UDP-N-acetyl-3-(1-carboxyvinyl)-D-glucosamine + NADH + H+ (R03191, EC 1.3.1.98). Catalysed by UDP-N-acetylmuramate dehydrogenase: murB (NCTC10271_04491). Alternatively: UDP-N-acetylmuramate + NADP+ <=> UDP-N-acetyl-3-(1-carboxyvinyl)-D-glucosamine + NADPH + H+ (R03192, EC 1.3.1.98). Catalysed by UDP-N-acetylmuramate dehydrogenase: murB.

[UDP-Glc biosynthesis, Glc => UDP-Glc (module M00549, complete in this genome)]
1. alpha-D-Glucose => alpha-D-Glucose 6-phosphate. ATP + alpha-D-Glucose <=> ADP + alpha-D-Glucose 6-phosphate (R01786, EC 2.7.1.2). Catalysed by glucokinase: nanK (NCTC10271_04161). Alternatively: Polyphosphate + alpha-D-Glucose <=> Polyphosphate + alpha-D-Glucose 6-phosphate (R02189, EC 2.7.1.63). Catalysed by polyphosphate glucokinase: ppgK (NCTC10271_03078).
2. alpha-D-Glucose 6-phosphate <=> D-Glucose 1-phosphate. D-Glucose 1-phosphate <=> alpha-D-Glucose 6-phosphate (R00959, EC 5.4.2.2). Catalysed by phosphoglucomutase: pgm (NCTC10271_03649).
3. D-Glucose 1-phosphate <=> UDP-glucose. UTP + D-Glucose 1-phosphate <=> Diphosphate + UDP-glucose (R00289, EC 2.7.7.9). Catalysed by UTP--glucose-1-phosphate uridylyltransferase: gtaB (NCTC10271_00928).

[GDP-Man biosynthesis, Fru-6P => GDP-Man (module M01000, complete in this genome)]
1. D-Fructose 6-phosphate <=> D-Mannose 6-phosphate. D-Mannose 6-phosphate <=> D-Fructose 6-phosphate (R00772, EC 5.3.1.8). Catalysed by mannose-6-phosphate isomerase: manA (NCTC10271_03857).
2. D-Mannose 6-phosphate <=> D-Mannose 1-phosphate (R01818, EC 5.4.2.8). Catalysed by phosphomannomutase: algC (NCTC10271_03859), NCTC10271_03928.
3. D-Mannose 1-phosphate <=> GDP-mannose. GTP + D-Mannose 1-phosphate <=> Diphosphate + GDP-mannose (R00885, EC 2.7.7.13). Catalysed by mannose-1-phosphate guanylyltransferase: glgC_2 (NCTC10271_03866).

[UDP-GlcA/GalA biosynthesis, UDP-Glc => UDP-GlcA => UDP-GalA (module M00999, complete in this genome)]
1. UDP-glucose => UDP-glucuronate. UDP-glucose + H2O + 2 NAD+ <=> UDP-glucuronate + 2 NADH + 2 H+ (R00286, EC 1.1.1.22). Catalysed by UDPglucose 6-dehydrogenase: ywqF (NCTC10271_04681), tuaD (NCTC10271_03890).
2. UDP-glucuronate <=> UDP-D-galacturonate (R01385, EC 5.1.3.6). Catalysed by UDP-glucuronate 4-epimerase: NCTC10271_01530.

[UDP-Galf biosynthesis, UDP-Glc => UDP-Galf (module M01004, complete in this genome)]
1. UDP-glucose <=> UDP-alpha-D-galactose (R00291, EC 5.1.3.2). Catalysed by UDP-glucose 4-epimerase: galE_4 (NCTC10271_04472), galE_5 (NCTC10271_04607), galE_1 (NCTC10271_00393), NCTC10271_00691.
2. UDP-alpha-D-galactose <=> UDP-alpha-D-galactofuranose (R00505, EC 5.4.99.9). Catalysed by UDP-galactopyranose mutase: glf (NCTC10271_00203).

[Further reactions]
N-Acetyl-D-glucosamine 6-phosphate => D-Glucosamine 6-phosphate. N-Acetyl-D-glucosamine 6-phosphate + H2O <=> D-Glucosamine 6-phosphate + Acetate (R02059, EC 3.5.1.25). Catalysed by N-acetylglucosamine-6-phosphate deacetylase: nagA (NCTC10271_04003).
Chitobiose => N-Acetyl-D-glucosamine. Chitobiose + H2O <=> 2 N-Acetyl-D-glucosamine (R00022, EC 3.2.1.52). Catalysed by beta-N-acetylhexosaminidase: ybbD (NCTC10271_04875).
alpha-D-Glucose 6-phosphate <=> beta-D-Fructose 6-phosphate (R02740, EC 5.3.1.9). Catalysed by glucose-6-phosphate isomerase: pgi (NCTC10271_00886).
alpha-D-Glucose 6-phosphate <=> D-Fructose 6-phosphate (R13199, EC 5.3.1.9). Catalysed by glucose-6-phosphate isomerase: pgi.
D-Glucose 1-phosphate <=> ADP-glucose. ATP + D-Glucose 1-phosphate <=> Diphosphate + ADP-glucose (R00948, EC 2.7.7.27). Catalysed by glucose-1-phosphate adenylyltransferase: glgC_1 (NCTC10271_01226).
UDP-L-arabinose <=> UDP-L-arabinofuranose (R09009, EC 5.4.99.9). Catalysed by UDP-galactopyranose mutase: glf.
D-Fructose => D-Fructose 6-phosphate. ATP + D-Fructose <=> ADP + D-Fructose 6-phosphate (R00760, EC 2.7.1.4). Catalysed by fructokinase: iolC (NCTC10271_00852).

[Modules complete in this genome]
UDP-Glc biosynthesis, Glc => UDP-Glc (M00549)
UDP-GlcNAc biosynthesis, prokaryotes, Fru-6P => UDP-GlcNAc (M00909)
UDP-MurNAc biosynthesis, Fru-6P => UDP-MurNAc (M00995)
UDP-GlcA/GalA biosynthesis, UDP-Glc => UDP-GlcA => UDP-GalA (M00999)
UDP-Galf biosynthesis, UDP-Glc => UDP-Galf (M01004)
GDP-Man biosynthesis, Fru-6P => GDP-Man (M01000)
